Taurine and hypotaurine metabolism in Citrobacter braakii
Subsystem of Citrobacter_braakii_strain_FDAARGOS_638_strain_Not_applicable_SEED_model (emmamglass/reconstructor), a genome-scale metabolic model of Citrobacter braakii. It holds 6 reactions and 9 genes.
The model file names no subsystems; reactions are grouped by the subsystem or pathway that their identifiers have in BiGG, VMH, KEGG or MetaCyc, so a group may be only a fragment of its pathway.

1. ATP:acetate phosphotransferase (rxn00225_c0), EC 2.7.2.1, 2.7.2.15
   ATP + Acetate ⇌ ADP + Acetylphosphate  (cytosol_0)
   Genes: (fig|57706.84.peg.4736 or fig|57706.84.peg.4324 or fig|57706.84.peg.658) or fig|57706.84.peg.658

2. acetyl CoA phosphate acetyltransferase (rxn00173_c0), EC 2.3.1.8
   Phosphate + Acetyl-CoA ⇌ CoA + Acetylphosphate  (cytosol_0)
   Genes: fig|57706.84.peg.4737 or fig|57706.84.peg.4325

3. acetyl phosphate sulfite S acetyltransferase acyl phosphate hydrolysing 2 oxoethyl forming (rxn03923_c0), EC 2.3.3.15
   Phosphate + Sulfoacetaldehyde ⇌ Sulfite + Acetylphosphate  (cytosol_0)
   Genes: fig|57706.84.peg.2368

4. L-arginine:taurine amidinotransferase (rxn14301_c0), EC 2.1.4.1
   L-Arginine + Taurine ⇌ Ornithine + Taurocyamine  (cytosol_0)
   Genes: fig|57706.84.peg.2021

5. Taurine:2-oxoglutarate aminotransferase (rxn01233_c0), EC 2.6.1.55
   2-Oxoglutarate + Taurine ⇌ L-Glutamate + Sulfoacetaldehyde  (cytosol_0)
   Genes: fig|57706.84.peg.1349

6. Taurine, 2-oxoglutarate:O2 oxidoreductase (sulfite-forming) (rxn03630_c0), EC 1.14.11.17
   O2 + 2-Oxoglutarate + Taurine → CO2 + Succinate + Sulfite + Aminoacetaldehyde  (cytosol_0)
   Genes: fig|57706.84.peg.2403

Genes: fig|57706.84.peg.4736, fig|57706.84.peg.4324, fig|57706.84.peg.658, fig|57706.84.peg.2021, fig|57706.84.peg.4737, fig|57706.84.peg.4325, fig|57706.84.peg.1349, fig|57706.84.peg.2368, fig|57706.84.peg.2403